Glycolysis / Gluconeogenesis - Tessaracoccus lapidicaptus
KEGG pathway tla00010
Organism: Tessaracoccus lapidicaptus (Prokaryotes > Bacteria > Actinomycetota > Tessaracoccus)
The steps and any description are KEGG's general ones. This genome's genes are matched to them by orthology.
Class: Metabolism > Carbohydrate metabolism

Glycolysis (Embden-Meyerhof pathway), glucose => pyruvate (module M00001, complete in this genome)
1. alpha-D-Glucose => alpha-D-Glucose 6-phosphate. ATP + alpha-D-Glucose <=> ADP + alpha-D-Glucose 6-phosphate (R01786, EC 2.7.1.2). Catalysed by glucokinase: nagK (TLA_TLA_02012), nanK (TLA_TLA_02788). Alternatively: Polyphosphate + alpha-D-Glucose <=> Polyphosphate + alpha-D-Glucose 6-phosphate (R02189, EC 2.7.1.63). Catalysed by polyphosphate glucokinase: ppgK (TLA_TLA_02068).
2. alpha-D-Glucose 6-phosphate <=> D-Fructose 6-phosphate (R13199, EC 5.3.1.9). Catalysed by glucose-6-phosphate isomerase: pgi (TLA_TLA_02060).
3. D-Fructose 6-phosphate => D-Fructose 1,6-bisphosphate. ATP + D-Fructose 6-phosphate <=> ADP + D-Fructose 1,6-bisphosphate (R00756, EC 2.7.1.11). Catalysed by 6-phosphofructokinase 1: pfkA (TLA_TLA_02976); ATP-dependent phosphofructokinase / diphosphate-dependent phosphofructokinase: pfkA2 (TLA_TLA_02072).
4. D-Fructose 1,6-bisphosphate <=> Glycerone phosphate + D-Glyceraldehyde 3-phosphate (R01068, EC 4.1.2.13). Catalysed by fructose-bisphosphate aldolase, class I: fda (TLA_TLA_00624); fructose-bisphosphate aldolase, class II: fba_1 (TLA_TLA_01137).
5. Glycerone phosphate <=> D-Glyceraldehyde 3-phosphate. D-Glyceraldehyde 3-phosphate <=> Glycerone phosphate (R01015, EC 5.3.1.1). Catalysed by triosephosphate isomerase (TIM): tpiA (TLA_TLA_02655).
6. D-Glyceraldehyde 3-phosphate <=> 3-Phospho-D-glyceroyl phosphate. D-Glyceraldehyde 3-phosphate + Orthophosphate + NAD+ <=> 3-Phospho-D-glyceroyl phosphate + NADH + H+ (R01061, EC 1.2.1.12). Catalysed by glyceraldehyde 3-phosphate dehydrogenase (phosphorylating): gap1 (TLA_TLA_02653).
7. 3-Phospho-D-glyceroyl phosphate <=> 3-Phospho-D-glycerate. ATP + 3-Phospho-D-glycerate <=> ADP + 3-Phospho-D-glyceroyl phosphate (R01512, EC 2.7.2.3). Catalysed by phosphoglycerate kinase: pgk (TLA_TLA_02654).
8. 3-Phospho-D-glycerate <=> 2-Phospho-D-glycerate. 2-Phospho-D-glycerate <=> 3-Phospho-D-glycerate (R01518, EC 5.4.2.11). Catalysed by 2,3-bisphosphoglycerate-dependent phosphoglycerate mutase: gpmA (TLA_TLA_01080); 2,3-bisphosphoglycerate-dependent phosphoglycerate mutase: gpgP_1 (TLA_TLA_00321), pspB (TLA_TLA_01204).
9. 2-Phospho-D-glycerate <=> Phosphoenolpyruvate. 2-Phospho-D-glycerate <=> Phosphoenolpyruvate + H2O (R00658, EC 4.2.1.11). Catalysed by enolase 1/2/3: eno (TLA_TLA_00964).
10. Phosphoenolpyruvate => Pyruvate. ATP + Pyruvate <=> ADP + Phosphoenolpyruvate (R00200, EC 2.7.1.40). Catalysed by pyruvate kinase: pyk (TLA_TLA_02618).

Gluconeogenesis, oxaloacetate => fructose-6P (module M00003, complete in this genome)
1. Oxaloacetate => Phosphoenolpyruvate. GTP + Oxaloacetate <=> GDP + Phosphoenolpyruvate + CO2 (R00431, EC 4.1.1.32). Catalysed by phosphoenolpyruvate carboxykinase (GTP): pckG_1 (TLA_TLA_02031), pckG_2 (TLA_TLA_02130). Alternatively: ITP + Oxaloacetate <=> IDP + Phosphoenolpyruvate + CO2 (R00726, EC 4.1.1.32). Catalysed by phosphoenolpyruvate carboxykinase (GTP): pckG_1, pckG_2.
2. Phosphoenolpyruvate <=> 2-Phospho-D-glycerate. Reaction R00658 (eno), as in step 9 of module M00001.
3. 2-Phospho-D-glycerate <=> 3-Phospho-D-glycerate. Reaction R01518 (gpmA, gpgP_1, pspB), as in step 8 of module M00001.
4. 3-Phospho-D-glycerate <=> 3-Phospho-D-glyceroyl phosphate. Reaction R01512 (pgk), as in step 7 of module M00001.
5. 3-Phospho-D-glyceroyl phosphate <=> D-Glyceraldehyde 3-phosphate. Reaction R01061 (gap1), as in step 6 of module M00001.
6. D-Glyceraldehyde 3-phosphate <=> Glycerone phosphate. Reaction R01015 (tpiA), as in step 5 of module M00001.
7. Glycerone phosphate + D-Glyceraldehyde 3-phosphate <=> D-Fructose 1,6-bisphosphate. Reaction R01068 (fda, fba_1), as in step 4 of module M00001.
8. D-Fructose 1,6-bisphosphate => D-Fructose 6-phosphate. D-Fructose 1,6-bisphosphate + H2O <=> D-Fructose 6-phosphate + Orthophosphate (R00762, EC 3.1.3.11). Catalysed by fructose-1,6-bisphosphatase I: fbp (TLA_TLA_01602).

Pyruvate oxidation, pyruvate => acetyl-CoA (module M00307, complete in this genome)
1. Pyruvate + Thiamin diphosphate => 2-(alpha-Hydroxyethyl)thiamine diphosphate. Pyruvate + Thiamin diphosphate <=> 2-(alpha-Hydroxyethyl)thiamine diphosphate + CO2 (R00014, EC 1.2.4.1). Catalysed by pyruvate dehydrogenase E1 component: aceE_1 (TLA_TLA_01554), aceE_2 (TLA_TLA_02974).
2. 2-(alpha-Hydroxyethyl)thiamine diphosphate + Enzyme N6-(lipoyl)lysine <=> [Dihydrolipoyllysine-residue acetyltransferase] S-acetyldihydrolipoyllysine + Thiamin diphosphate (R03270, EC 1.2.4.1). Catalysed by pyruvate dehydrogenase E1 component: aceE_1, aceE_2.
3. [Dihydrolipoyllysine-residue acetyltransferase] S-acetyldihydrolipoyllysine <=> Acetyl-CoA + Enzyme N6-(dihydrolipoyl)lysine. Acetyl-CoA + Enzyme N6-(dihydrolipoyl)lysine <=> CoA + [Dihydrolipoyllysine-residue acetyltransferase] S-acetyldihydrolipoyllysine (R02569, EC 2.3.1.12). Catalysed by pyruvate dehydrogenase E2 component (dihydrolipoyllysine-residue acetyltransferase): pdhC_1 (TLA_TLA_01105), dlaT (TLA_TLA_02535).
  Alternative to steps 1-3: Pyruvate => Acetyl-CoA. Pyruvate + CoA + NAD+ <=> Acetyl-CoA + CO2 + NADH + H+ (R00209, EC 1.2.1.104). Catalysed by pyruvate dehydrogenase E1 component: aceE_1, aceE_2; dihydrolipoyl dehydrogenase: lpdC (TLA_TLA_00117), lpd (TLA_TLA_01104), pdhD (TLA_TLA_02536); pyruvate dehydrogenase E2 component (dihydrolipoyllysine-residue acetyltransferase): pdhC_1, dlaT. Alternatively: 2 Reduced ferredoxin + Acetyl-CoA + CO2 + 2 H+ <=> 2 Oxidized ferredoxin + Pyruvate + CoA (R01196, EC 1.2.7.1, 1.2.7.11). Catalysed by 2-oxoglutarate/2-oxoacid ferredoxin oxidoreductase subunit alpha: korA (TLA_TLA_02390); 2-oxoglutarate/2-oxoacid ferredoxin oxidoreductase subunit beta: korB (TLA_TLA_02389); pyruvate-ferredoxin/flavodoxin oxidoreductase: nifJ_1 (TLA_TLA_00573), nifJ_2 (TLA_TLA_00620), nifJ_3 (TLA_TLA_01038). Alternatively: Pyruvate + CoA + Oxidized flavodoxin <=> Acetyl-CoA + CO2 + Reduced flavodoxin (R10866, EC 1.2.8.1). Catalysed by pyruvate-ferredoxin/flavodoxin oxidoreductase: nifJ_1, nifJ_2, nifJ_3.
4. Enzyme N6-(dihydrolipoyl)lysine <=> Enzyme N6-(lipoyl)lysine. Enzyme N6-(dihydrolipoyl)lysine + NAD+ <=> Enzyme N6-(lipoyl)lysine + NADH + H+ (R07618, EC 1.8.1.4). Catalysed by dihydrolipoyl dehydrogenase: lpdC, lpd, pdhD.

Further reactions
  alpha-D-Glucose <=> beta-D-Glucose (R01602, EC 5.1.3.3). Catalysed by aldose 1-epimerase: TLA_TLA_00386.
  beta-D-Glucose => beta-D-Glucose 6-phosphate. ATP + beta-D-Glucose <=> ADP + beta-D-Glucose 6-phosphate (R01600, EC 2.7.1.2). Catalysed by glucokinase: nagK, nanK.
  beta-D-Glucose => beta-D-Glucose 6-phosphate. Polyphosphate + beta-D-Glucose <=> Polyphosphate + beta-D-Glucose 6-phosphate (R02187, EC 2.7.1.63). Catalysed by polyphosphate glucokinase: ppgK.
  alpha-D-Glucose 6-phosphate <=> beta-D-Glucose 6-phosphate (R02739, EC 5.1.3.15, 5.3.1.9). Catalysed by glucose-6-phosphate 1-epimerase: yeaD (TLA_TLA_00914); glucose-6-phosphate isomerase: pgi.
  alpha-D-Glucose 6-phosphate <=> beta-D-Fructose 6-phosphate (R02740, EC 5.3.1.9). Catalysed by glucose-6-phosphate isomerase: pgi.
  D-Fructose 6-phosphate <=> D-Fructose 1,6-bisphosphate. Diphosphate + D-Fructose 6-phosphate <=> Orthophosphate + D-Fructose 1,6-bisphosphate (R00764, EC 2.7.1.90). Catalysed by diphosphate-dependent phosphofructokinase: pfp (TLA_TLA_00092); ATP-dependent phosphofructokinase / diphosphate-dependent phosphofructokinase: pfkA2.
  Pyruvate <=> Phosphoenolpyruvate. ATP + Pyruvate + Orthophosphate <=> AMP + Phosphoenolpyruvate + Diphosphate (R00206, EC 2.7.9.1). Catalysed by pyruvate, orthophosphate dikinase: ppdK (TLA_TLA_01448).
  (S)-Lactate <=> Pyruvate. (S)-Lactate + NAD+ <=> Pyruvate + NADH + H+ (R00703, EC 1.1.1.27). Catalysed by L-lactate dehydrogenase: ldh2 (TLA_TLA_01214).
  Ethanol <=> Acetaldehyde. Ethanol + NADP+ <=> Acetaldehyde + NADPH + H+ (R00746, EC 1.1.1.2). Catalysed by alcohol dehydrogenase (NADP+): adhC (TLA_TLA_01744).
  D-Glucose 1-phosphate <=> alpha-D-Glucose 6-phosphate (R00959, EC 5.4.2.2). Catalysed by phosphoglucomutase: pgm_1 (TLA_TLA_00259).
  D-Glucose => alpha-D-Glucose 6-phosphate. Protein N(pi)-phospho-L-histidine + D-Glucose <=> Protein histidine + alpha-D-Glucose 6-phosphate (R02738, EC 2.7.1.199). Catalysed by sugar PTS system EIIA component: crr (TLA_TLA_00114).
  Salicin => Salicin 6-phosphate. Protein N(pi)-phospho-L-histidine + Salicin <=> Protein histidine + Salicin 6-phosphate (R04394, EC 2.7.1.-). Catalysed by sugar PTS system EIIA component: crr.
  Salicin 6-phosphate => beta-D-Glucose 6-phosphate. Salicin 6-phosphate + H2O <=> Salicyl alcohol + beta-D-Glucose 6-phosphate (R05134, EC 3.2.1.86). Catalysed by 6-phospho-beta-glucosidase: licH (TLA_TLA_02475).
  Arbutin => Arbutin 6-phosphate. Protein N(pi)-phospho-L-histidine + Arbutin <=> Protein histidine + Arbutin 6-phosphate (R05132, EC 2.7.1.-). Catalysed by sugar PTS system EIIA component: crr.
  Arbutin 6-phosphate => beta-D-Glucose 6-phosphate. Arbutin 6-phosphate + H2O <=> Hydroquinone + beta-D-Glucose 6-phosphate (R05133, EC 3.2.1.86). Catalysed by 6-phospho-beta-glucosidase: licH.

Modules complete in this genome
  Glycolysis, core module involving three-carbon compounds (M00002)
  Gluconeogenesis, oxaloacetate => fructose-6P (M00003)
  Glycolysis (Embden-Meyerhof pathway), glucose => pyruvate (M00001)
  Pyruvate oxidation, pyruvate => acetyl-CoA (M00307)
